# RNA biosynthesis > transcriptional regulation > GRF-GIF transcription factor complex > cofactor component GIF

Organism: Arabidopsis thaliana
Source: MapMan bin assignment (PLAZA 5.0)

Genes assigned to this bin (3):
- AN3 (SSXT family protein)
- GIF2 (GRF1-interacting factor 2)
- GIF3 (GRF1-interacting factor 3)

Identifier: 15.5.50.2
Parent bin: RNA biosynthesis > transcriptional regulation > GRF-GIF transcription factor complex
